A KEGG organism pathway
Organism: Cucurbita moschata (crookneck pumpkin) (Eukaryotes > Plants > Eudicots > Cucumber family)
Genes are placed on KEGG's reference pathway by orthology. The organism may not use every step.

[Reactions]
- 5-Carboxy-2-pentenoyl-CoA => (3S)-3-Hydroxyadipyl-CoA. 5-Carboxy-2-pentenoyl-CoA + H2O <=> (3S)-3-Hydroxyadipyl-CoA (R06942, EC 4.2.1.17). Catalysed by enoyl-CoA hydratase: 111460389.
- (3S)-3-Hydroxyadipyl-CoA => 3-Oxoadipyl-CoA. (3S)-3-Hydroxyadipyl-CoA + NAD+ <=> 3-Oxoadipyl-CoA + NADH + H+ (R06941, EC 1.1.1.157). Catalysed by 3-hydroxybutyryl-CoA dehydrogenase: 111430610.
- Phenyllactate <=> Phenylpyruvate. Phenyllactate + NAD+ <=> Phenylpyruvate + NADH + H+ (R01370, EC 1.1.1.237). Catalysed by hydroxyphenylpyruvate reductase: 111456204.
- Phenylpyruvate <=> L-Phenylalanine. L-Phenylalanine + 2-Oxoglutarate <=> Phenylpyruvate + L-Glutamate (R00694, EC 2.6.1.1, 2.6.1.5, 2.6.1.9). Catalysed by aspartate aminotransferase, chloroplastic: 111454435, 111462770; tyrosine aminotransferase: 111446697, 111451024, 111451743, 111451744, 111451745; histidinol-phosphate aminotransferase: 111439036, 111439116; aspartate aminotransferase, cytoplasmic: 111443035, 111446306; aspartate aminotransferase, mitochondrial: 111437139, 111453864, 111454891; bifunctional aspartate aminotransferase and glutamate/aspartate-prephenate aminotransferase: 111447760.
- Phenylpyruvate => 2-Hydroxyphenylacetate. Phenylpyruvate + Oxygen <=> 2-Hydroxyphenylacetate + CO2 (R01372, EC 1.13.11.27). Catalysed by 4-hydroxyphenylpyruvate dioxygenase: 111443388, 111446590.
- Phenylpyruvate <=> 2-Hydroxy-3-phenylpropenoate (R01378, EC 5.3.2.1). Catalysed by phenylpyruvate tautomerase: 111432434, 111432436, 111433078, 111453099.
- 2-Phenylacetamide => Phenylacetic acid. 2-Phenylacetamide + H2O <=> Phenylacetic acid + Ammonia (R02540, EC 3.5.1.4). Catalysed by amidase: 111435192, 111455539, 111461951, 111462124.
- L-Phenylalanine => trans-Cinnamate. L-Phenylalanine <=> trans-Cinnamate + Ammonia (R00697, EC 4.3.1.24). Catalysed by phenylalanine ammonia-lyase: 111433131, 111433140, 111433142, 111449086, 111449646, 111461649, 111463060, 111463284, 111463285, 111463286, 111463287, 111463288, 111463344, 111463389, 111463390, 111463391.
- L-Phenylalanine => Phenethylamine. L-Phenylalanine <=> Phenethylamine + CO2 (R00699, EC 4.1.1.28). Catalysed by aromatic-L-amino-acid/L-tryptophan decarboxylase: 111434399, 111456790, 111463789.
- Phenethylamine <=> Phenylacetaldehyde. Phenethylamine + Oxygen + H2O <=> Phenylacetaldehyde + Ammonia + Hydrogen peroxide (R02613, EC 1.4.3.21). Catalysed by primary-amine oxidase: 111429999, 111436910, 111437912, 111459514, 111460085, 111460086.
- Phenyllactate <=> Phenylpyruvate. Phenyllactate + NADP+ <=> Phenylpyruvate + NADPH + H+ (R01371, EC 1.1.1.237). Catalysed by hydroxyphenylpyruvate reductase: 111456204.

[Compounds on the reference map, across all species]
Pyruvate; Acetyl-CoA; Succinate; L-Phenylalanine; L-Tyrosine; Acetaldehyde; Succinyl-CoA; Fumarate; Phenylpyruvate; trans-Cinnamate; Benzoyl-CoA; Phenylacetyl-CoA; 2-Hydroxy-2,4-pentadienoate; Phenylacetaldehyde; 4-Hydroxyphenylacetate; 3-(2-Hydroxyphenyl)propanoate; trans-2-Hydroxycinnamate; alpha-Oxo-benzeneacetic acid; 3-Oxoadipyl-CoA; D-Phenylalanine; 2-Phenylacetamide; 2-Hydroxy-3-phenylpropenoate; N-Acetyl-L-phenylalanine; 4-Hydroxy-2-oxopentanoate; 3-(2,3-Dihydroxyphenyl)propanoate; Phenylacetylglutamine; 2-Hydroxy-6-oxonona-2,4-diene-1,9-dioate; Phenethylamine; 3-Hydroxyphenylacetate; Phenylacetylglycine; Phenyllactate; Phenylpropanoate; 2-Hydroxyphenylacetate; Phenylethyl alcohol; 2,6-Dihydroxyphenylacetate; Phenylacetic acid; 3-(3-Hydroxyphenyl)propanoic acid; cis-3-(Carboxy-ethyl)-3,5-cyclo-hexadiene-1,2-diol; trans-3-Hydroxycinnamate; cis-3-(3-Carboxyethenyl)-3,5-cyclohexadiene-1,2-diol; trans-2,3-Dihydroxycinnamate; 2-Hydroxy-6-ketononatrienedioate; 5-Carboxy-2-pentenoyl-CoA; (3S)-3-Hydroxyadipyl-CoA; Phenylglyoxylyl-CoA; 3-Oxo-5,6-dehydrosuberyl-CoA; 3-Oxo-5,6-dehydrosuberyl-CoA semialdehyde; 2-Oxepin-2(3H)-ylideneacetyl-CoA; 2-(1,2-Epoxy-1,2-dihydrophenyl)acetyl-CoA; Polyporic acid

The pathway described above: Phenylalanine metabolism - Cucurbita moschata (crookneck pumpkin)
KEGG pathway cmos00360
Class: Metabolism > Amino acid metabolism

[Related pathways]
- Glycolysis / Gluconeogenesis; Citrate cycle (TCA cycle); Tyrosine metabolism; Phenylalanine, tyrosine and tryptophan biosynthesis; Tropane, piperidine and pyridine alkaloid biosynthesis
